(R)-mevalonate biosynthesis in Camellia fraterna

Class: Metabolic intermediate biosynthesis. Proteins placed by automatic annotation (unreviewed entries).

Sub-pathway: (R)-mevalonate from acetyl-CoA
Step 3 of 3: hydroxymethylglutaryl-CoA reductase (NADPH) (EC 1.1.1.34). Genes: HMGR1 (A0A4P8L7F8)
  (R)-mevalonate + 2 NADP(+) + CoA = (3S)-3-hydroxy-3-methylglutaryl-CoA + 2 NADPH + 2 H(+) [RHEA:15989]
